One subsystem of EMBL GEMs Symbiobacterium thermophilum IAM 14863 IAM14863, a genome-scale metabolic model of Symbiobacterium thermophilum IAM 14863 IAM14863: 10 reactions and 11 genes.
The model file names no subsystems; reactions are grouped by the subsystem or pathway that their identifiers have in BiGG, VMH, KEGG or MetaCyc, so a group may be only a fragment of its pathway.

1. Acetate kinase, EC 2.7.2.15
   Acetate + ATP ⇌ Acetyl phosphate + ADP  (cytosol)
   Genes: WP_011196707.1

2. Phosphotransacetylase, EC 2.3.1.8
   Acetyl-CoA + Phosphate ⇌ Acetyl phosphate + Coenzyme A  (cytosol)
   Genes: WP_011195956.1

3. Acetyl-CoA synthetase, EC 6.2.1.1
   Acetate + ATP + Coenzyme A → Acetyl-CoA + AMP + Diphosphate  (cytosol)
   Genes: WP_011195013.1 or WP_011195157.1

4. Lactate racemase, EC 5.1.2.1
   L-Lactate ⇌ D-Lactate  (cytosol)
   Genes: WP_011195801.1

5. D-Lactaldehyde NAD+ oxidoreductase (glutathione-formylating)
   Reduced glutathione + D-Lactaldehyde + Nicotinamide adenine dinucleotide ⇌ H+ + (R)-S-Lactoylglutathione + Nicotinamide adenine dinucleotide - reduced  (cytosol)

6. Oxaloacetate decarboxylase, EC 4.1.1.3
   H+ + Oxaloacetate → CO2 + Pyruvate  (cytosol)
   Genes: WP_011195701.1

7. Pyruvate formate lyase, EC 2.3.1.54
   Coenzyme A + Pyruvate → Acetyl-CoA + Formate  (cytosol)
   Genes: WP_011194250.1 or (WP_011194249.1 and WP_011194250.1)

8. Pyruvate synthase
   Coenzyme A + 2 Flavodoxin semi oxidized + Pyruvate → Acetyl-CoA + CO2 + 2 Flavodoxin reduced + H+  (cytosol)
   Genes: WP_011197280.1

9. Alcohol dehydrogenase  reverse rxn  acetaldehyde   ethanol, EC 1.1.1.71
   Acetaldehyde + H+ + Nicotinamide adenine dinucleotide - reduced → Ethanol + Nicotinamide adenine dinucleotide  (cytosol)
   Genes: WP_011196175.1

10. Alcohol dehydrogenase (ethanol), EC 1.1.1.71
   Ethanol + Nicotinamide adenine dinucleotide ⇌ Acetaldehyde + H+ + Nicotinamide adenine dinucleotide - reduced  (cytosol)
   Genes: WP_011196175.1 or WP_011196358.1

Genes: WP_011196707.1, WP_011195013.1, WP_011195157.1, WP_011196175.1, WP_011196358.1, WP_011195801.1, WP_011195701.1, WP_011194250.1, WP_011194249.1, WP_011197280.1, WP_011195956.1

Subsystem: Pyruvate metabolism